Arginine and proline metabolism - Mycobacterium cookii
KEGG pathway mcoo00330
Organism: Mycobacterium cookii (Prokaryotes > Bacteria > Actinomycetota > Mycobacterium)
Projected from a reference pathway through KEGG orthologs, so not all of it need apply to this organism.
Class: Metabolism > Amino acid metabolism

## Proline metabolism (module M00972, complete in this genome)
(1) L-Ornithine <=> L-Glutamate 5-semialdehyde. L-Ornithine + 2-Oxoglutarate <=> L-Glutamate 5-semialdehyde + L-Glutamate (R00667, EC 2.6.1.13). Catalysed by ornithine--oxo-acid transaminase: rocD (MCOO_41660).
(2) L-Glutamate 5-semialdehyde <=> (S)-1-Pyrroline-5-carboxylate. L-Glutamate 5-semialdehyde <=> (S)-1-Pyrroline-5-carboxylate + H2O (R03314). Non-enzymatic.
(3) (S)-1-Pyrroline-5-carboxylate <=> L-Proline. L-Proline + NAD+ <=> (S)-1-Pyrroline-5-carboxylate + NADH + H+ (R01248, EC 1.5.1.2). Catalysed by pyrroline-5-carboxylate reductase: proC (MCOO_39410). Alternatively: L-Proline + NADP+ <=> (S)-1-Pyrroline-5-carboxylate + NADPH + H+ (R01251, EC 1.5.1.2). Catalysed by pyrroline-5-carboxylate reductase: proC.
(4) L-Proline => (S)-1-Pyrroline-5-carboxylate. L-Proline + Quinone <=> (S)-1-Pyrroline-5-carboxylate + Hydroquinone (R01253, EC 1.5.5.2). Catalysed by proline dehydrogenase: MCOO_19340.

## Proline biosynthesis, glutamate => proline (module M00015, complete in this genome)
(1) L-Glutamate => L-Glutamyl 5-phosphate. ATP + L-Glutamate <=> ADP + L-Glutamyl 5-phosphate (R00239, EC 2.7.2.11). Catalysed by glutamate 5-kinase: proB (MCOO_15080).
(2) L-Glutamyl 5-phosphate => L-Glutamate 5-semialdehyde. L-Glutamate 5-semialdehyde + Orthophosphate + NADP+ <=> L-Glutamyl 5-phosphate + NADPH + H+ (R03313, EC 1.2.1.41). Catalysed by glutamate-5-semialdehyde dehydrogenase: proA (MCOO_14890).
(3) L-Glutamate 5-semialdehyde <=> (S)-1-Pyrroline-5-carboxylate. L-Glutamate 5-semialdehyde <=> (S)-1-Pyrroline-5-carboxylate + H2O (R03314). Non-enzymatic.
(4) (S)-1-Pyrroline-5-carboxylate <=> L-Proline. Reaction R01251 (proC), as in step 3 of module M00972.

## GABA biosynthesis, eukaryotes, putrescine => GABA (module M00135, partly present)
(1) Putrescine => N-Acetylputrescine. Reaction R01156. No gene is listed for this step.
(2) N-Acetylputrescine => N4-Acetylaminobutanal. N-Acetylputrescine + H2O + Oxygen <=> N4-Acetylaminobutanal + Ammonia + Hydrogen peroxide (R04025, EC 1.4.3.4). Catalysed by monoamine oxidase: aofH (MCOO_46090).
(3) N4-Acetylaminobutanal => 4-Acetamidobutanoate. N4-Acetylaminobutanal + NAD+ + H2O <=> 4-Acetamidobutanoate + NADH + H+ (R05050, EC 1.2.1.3). Catalysed by aldehyde dehydrogenase (NAD+): MCOO_07400, MCOO_15890, MCOO_16910, aldA_1 (MCOO_19050), aldA_2 (MCOO_25690), MCOO_33510, MCOO_33900, MCOO_34510, MCOO_35820.
(4) 4-Acetamidobutanoate => 4-Aminobutanoate. Reaction R01987. No gene is listed for this step.

## Further reactions
S-Adenosylmethioninamine + Putrescine => Spermidine. S-Adenosylmethioninamine + Putrescine <=> 5'-Methylthioadenosine + Spermidine (R01920, EC 2.5.1.16). Catalysed by spermidine synthase: speE (MCOO_03260).
L-Glutamate 5-semialdehyde => L-Glutamate. L-Glutamate 5-semialdehyde + NADP+ + H2O <=> L-Glutamate + NADPH + H+ (R13148, EC 1.2.1.88). Catalysed by 1-pyrroline-5-carboxylate dehydrogenase: rocA (MCOO_19350).
L-Arginine => L-Ornithine. L-Arginine + 2 H2O <=> L-Ornithine + CO2 + 2 Ammonia (R13308, EC 3.5.3.27). Catalysed by arginine dihydrolase: MCOO_41670.
4-Guanidinobutanamide => 4-Guanidinobutanoate. 4-Guanidinobutanamide + H2O <=> 4-Guanidinobutanoate + Ammonia (R03180, EC 3.5.1.4). Catalysed by amidase: amiC (MCOO_00550), MCOO_01440, amiA2 (MCOO_14070), amiB2 (MCOO_17830).
4-Aminobutyraldehyde => 4-Aminobutanoate. 4-Aminobutyraldehyde + NADP+ + H2O <=> 4-Aminobutanoate + NADPH + H+ (R01986, EC 1.2.1.3). Catalysed by aldehyde dehydrogenase (NAD+): MCOO_07400, MCOO_15890, MCOO_16910, aldA_1, aldA_2, MCOO_33510, MCOO_33900, MCOO_34510, MCOO_35820.
4-Aminobutyraldehyde => 4-Aminobutanoate. 4-Aminobutyraldehyde + NAD+ + H2O <=> 4-Aminobutanoate + NADH + H+ (R02549, EC 1.2.1.3). Catalysed by aldehyde dehydrogenase (NAD+): MCOO_07400, MCOO_15890, MCOO_16910, aldA_1, aldA_2, MCOO_33510, MCOO_33900, MCOO_34510, MCOO_35820.
L-Glutamate 5-semialdehyde => L-Glutamate. L-Glutamate 5-semialdehyde + NAD+ + H2O <=> L-Glutamate + NADH + H+ (R00245, EC 1.2.1.88). Catalysed by 1-pyrroline-5-carboxylate dehydrogenase: rocA.
(S)-1-Pyrroline-5-carboxylate => L-Glutamate. (S)-1-Pyrroline-5-carboxylate + NAD+ + 2 H2O <=> L-Glutamate + NADH + H+ (R00707, EC 1.2.1.88). Catalysed by 1-pyrroline-5-carboxylate dehydrogenase: rocA.
L-1-Pyrroline-3-hydroxy-5-carboxylate => Hydroxyproline. Hydroxyproline + NAD+ <=> L-1-Pyrroline-3-hydroxy-5-carboxylate + NADH + H+ (R03291, EC 1.5.1.2). Catalysed by pyrroline-5-carboxylate reductase: proC.
L-1-Pyrroline-3-hydroxy-5-carboxylate => Hydroxyproline. Hydroxyproline + NADP+ <=> L-1-Pyrroline-3-hydroxy-5-carboxylate + NADPH + H+ (R03293, EC 1.5.1.2). Catalysed by pyrroline-5-carboxylate reductase: proC.
L-4-Hydroxyglutamate semialdehyde => L-erythro-4-Hydroxyglutamate. L-erythro-4-Hydroxyglutamate + NADH + H+ <=> L-4-Hydroxyglutamate semialdehyde + NAD+ + H2O (R05051, EC 1.2.1.88). Catalysed by 1-pyrroline-5-carboxylate dehydrogenase: rocA.
L-1-Pyrroline-3-hydroxy-5-carboxylate => L-erythro-4-Hydroxyglutamate. L-1-Pyrroline-3-hydroxy-5-carboxylate + NAD+ + 2 H2O <=> L-erythro-4-Hydroxyglutamate + NADH + H+ (R04444, EC 1.2.1.88). Catalysed by 1-pyrroline-5-carboxylate dehydrogenase: rocA.
L-1-Pyrroline-3-hydroxy-5-carboxylate => L-erythro-4-Hydroxyglutamate. L-1-Pyrroline-3-hydroxy-5-carboxylate + NADP+ + 2 H2O <=> L-erythro-4-Hydroxyglutamate + NADPH + H+ (R04445, EC 1.2.1.88). Catalysed by 1-pyrroline-5-carboxylate dehydrogenase: rocA.

## Modules complete in this genome
Proline biosynthesis, glutamate => proline (M00015)
Proline degradation, proline => glutamate (M00970)
Proline metabolism (M00972)
